A KEGG organism pathway
Organism: Caldicellulosiruptor kronotskyensis (Prokaryotes > Bacteria > other Bacillota > Caldicellulosiruptor)
Derived from the reference map by orthology, which does not show that the pathway is active here.

Reactions:
  Dolichyl phosphate D-mannose + [Protein]-L-serine => (Man)1 (Ser/Thr)1. Dolichyl phosphate D-mannose + [Protein]-L-serine <=> Dolichyl phosphate + G13027 (R07620, EC 2.4.1.109). Catalysed by dolichyl-phosphate-mannose-protein mannosyltransferase: Calkro_0857.

The pathway described above: Mannose type O-glycan biosynthesis - Caldicellulosiruptor kronotskyensis
KEGG pathway ckn00515
Class: Metabolism > Glycan biosynthesis and metabolism
